Organism: Olea europaea
Source: MapMan bin assignment (PLAZA 5.0)

Genes assigned to this bin (1):
- Oeu051518.1

MapMan bin: Carbohydrate metabolism > sucrose metabolism > regulation of sucrose/starch partitioning > bifunctional 6-phosphofructo-2-kinase and fructose-2,6-bisphosphatase
Identifier: 3.1.5.1
Parent bin: Carbohydrate metabolism > sucrose metabolism > regulation of sucrose/starch partitioning
